One subsystem of AGORA2 Pediococcus acidilactici ERR2221169, a genome-scale metabolic model of Pediococcus acidilactici ERR2221169, version 2.01: 19 reactions and 10 genes.
Reactions are grouped by the subsystem they have in other AGORA2 strains.

1. alkaline phosphatase (Dihydroneopterin), EC 3.1.3.1
   7,8-dihydroneopterin 3-triphosphate(4-) + 3 H2O -> Dihydroneopterin + 2 H+ + 3 phosphate  (cytoplasm)

2. dihydroneopterin aldolase, EC 4.1.2.25
   Dihydroneopterin -> 2-Amino-4-hydroxy-6-hydroxymethyl-7,8-dihydropteridine + glycolaldehyde  (cytoplasm)
   Genes: ERR2221169.contigs.RAST.CDS.1680

3. dihydropteroate synthase, EC 2.5.1.15
   2-Amino-4-hydroxy-6-hydroxymethyl-7,8-dihydropteridine + 4-Aminobenzoate -> Dihydropteroate + H2O  (cytoplasm)
   Genes: ERR2221169.contigs.RAST.CDS.1685

4. dihydrofolate synthase, EC 6.3.2.12
   ATP + Dihydropteroate + L-glutamate -> ADP + 7,8-Dihydrofolate + H+ + phosphate  (cytoplasm)
   Genes: (ERR2221169.contigs.RAST.CDS.398 or ERR2221169.contigs.RAST.CDS.1683) and (ERR2221169.contigs.RAST.CDS.398 or ERR2221169.contigs.RAST.CDS.1683)

5. dihydrofolate reductase, EC 1.5.1.3
   7,8-Dihydrofolate + NADP+ <-> Folate + NADPH  (cytoplasm)
   Genes: ERR2221169.contigs.RAST.CDS.1602

6. Dihydrofolate Reductase, EC 1.5.1.3
   7,8-Dihydrofolate + H+ + NADPH <-> NADP+ + 5,6,7,8-Tetrahydrofolate  (cytoplasm)
   Genes: ERR2221169.contigs.RAST.CDS.1602

7. TetrahydrofolateL-glutamate gamma-ligase (ADP-forming), EC 6.3.2.17
   ATP + L-glutamate + 5,6,7,8-Tetrahydrofolate -> ADP + H+ + phosphate + Tetrahydrofolyl-[Glu](2)  (cytoplasm)
   Genes: (ERR2221169.contigs.RAST.CDS.398 or ERR2221169.contigs.RAST.CDS.1683) and (ERR2221169.contigs.RAST.CDS.398 or ERR2221169.contigs.RAST.CDS.1683)

8. Formate-Tetrahydrofolate Ligase, EC 6.3.2.17
   ATP + Formate + 5,6,7,8-Tetrahydrofolate -> 10-Formyltetrahydrofolate + ADP + phosphate  (cytoplasm)
   Genes: ERR2221169.contigs.RAST.CDS.1712

9. Folylpolyglutamate Synthetase (10Fthf), EC 6.3.2.17
   10-Formyltetrahydrofolate + ATP + 4 L-glutamate -> 10-formyltetrahydrofolate-[Glu](5) + ADP + 3 H2O + H+ + phosphate  (cytoplasm)
   Genes: (ERR2221169.contigs.RAST.CDS.1683 or ERR2221169.contigs.RAST.CDS.398) and (ERR2221169.contigs.RAST.CDS.398 or ERR2221169.contigs.RAST.CDS.1683)

10. Methenyltetrahydrofolate Cyclohydrolase, EC 3.5.4.9
   H2O + 5,10-Methenyltetrahydrofolate <-> 10-Formyltetrahydrofolate + H+  (cytoplasm)
   Genes: ERR2221169.contigs.RAST.CDS.1712 or (ERR2221169.contigs.RAST.CDS.841 and ERR2221169.contigs.RAST.CDS.841)

11. 2-amino-4-hydroxy-6-hydroxymethyldihydropteridine diphosphokinase, EC 2.7.6.3
   2-Amino-4-hydroxy-6-hydroxymethyl-7,8-dihydropteridine + ATP -> 2-Amino-4-hydroxy-6-hydroxymethyl-7,8-dihydropteridine diphosphate + AMP + H+  (cytoplasm)
   Genes: ERR2221169.contigs.RAST.CDS.1681

12. dihydropteroate synthase, EC 2.5.1.15
   2-Amino-4-hydroxy-6-hydroxymethyl-7,8-dihydropteridine diphosphate + 4-Aminobenzoate -> Dihydropteroate + Diphosphate  (cytoplasm)
   Genes: ERR2221169.contigs.RAST.CDS.1685

13. 5-Formethyltetrahydrofolate Cyclo-Ligase, EC 6.3.3.2
   5-formyltetrahydrofolate(2-) + ATP -> ADP + 5,10-Methenyltetrahydrofolate + phosphate  (cytoplasm)
   Genes: ERR2221169.contigs.RAST.CDS.816

14. Methylenetetrahydrofolate Dehydrogenase (NADP), EC 1.5.1.5
   5,10-Methylenetetrahydrofolate + NADP+ <-> 5,10-Methenyltetrahydrofolate + NADPH  (cytoplasm)
   Genes: ERR2221169.contigs.RAST.CDS.841 and ERR2221169.contigs.RAST.CDS.841

15. methylenetetrahydrofolate reductase NADPH2, EC 1.5.1.20
   5-Methyltetrahydrofolate + NADP+ <-> 2 H+ + 5,10-Methylenetetrahydrofolate + NADPH  (cytoplasm)

16. GTP 7, 8-8, 9-Dihydrolase, EC 3.5.4.16
   GTP + H2O -> Formamidopyrimidine nucleoside triphosphate  (cytoplasm)
   Genes: ERR2221169.contigs.RAST.CDS.1682

17. Formamidopyrimidine Nucleoside Triphosphate 7, 8-8, 9-Dihydrolase, EC 3.5.4.16
   Formamidopyrimidine nucleoside triphosphate + H2O -> 2,5-Diaminopyrimidine nucleoside triphosphate + Formate + H+  (cytoplasm)
   Genes: ERR2221169.contigs.RAST.CDS.1682

18. GTP 7, 8-8, 9-Dihydrolase, EC 3.5.4.16
   2,5-Diaminopyrimidine nucleoside triphosphate -> 2,5-Diamino-6-(5-triphosphoryl-3,4-trihydroxy-2-oxopentyl)- amino-4-oxopyrimidine  (cytoplasm)
   Genes: ERR2221169.contigs.RAST.CDS.1682

19. 2-Amino-4-Hydroxy-6- (Erythro-1, 2, 3-Trihydroxypropyl) Dihydropteridine Triphosphate 7, 8-8, 9-Dihydrolase, EC 3.5.4.16
   7,8-dihydroneopterin 3-triphosphate(4-) + H2O -> 2,5-Diamino-6-(5-triphosphoryl-3,4-trihydroxy-2-oxopentyl)- amino-4-oxopyrimidine  (cytoplasm)
   Genes: ERR2221169.contigs.RAST.CDS.1682

Genes: ERR2221169.contigs.RAST.CDS.1602, ERR2221169.contigs.RAST.CDS.398, ERR2221169.contigs.RAST.CDS.1683, ERR2221169.contigs.RAST.CDS.1680, ERR2221169.contigs.RAST.CDS.1685, ERR2221169.contigs.RAST.CDS.816, ERR2221169.contigs.RAST.CDS.1712, ERR2221169.contigs.RAST.CDS.1681, ERR2221169.contigs.RAST.CDS.841, ERR2221169.contigs.RAST.CDS.1682

Subsystem: Folate metabolism